L-phenylalanine biosynthesis in Candidatus Thioglobus autotrophicus

Class: Amino-acid biosynthesis. Proteins placed by automatic annotation (unreviewed entries).

Sub-pathway: phenylpyruvate from prephenate
Step 1 of 1: prephenate dehydratase (EC 4.2.1.51); chorismate mutase (EC 5.4.99.5). Genes: SP60_07265 (A0A0M4NI01)
  prephenate + H(+) = 3-phenylpyruvate + CO2 + H2O [RHEA:21648]
  chorismate = prephenate [RHEA:13897]
